MapMan bin: Phytohormone action > strigolactone > biosynthesis > carotenoid cleavage dioxygenase (CCD8)
Species: Physcomitrium patens
Database: MapMan bin assignment (MapMan store resource 542)
Identifier: 11.9.1.3
Parent bin: Phytohormone action > strigolactone > biosynthesis

Genes assigned to this bin (1):
- pp3c6_21520v3.1
